Organism: Paramuricea clavata. Proteins placed by automatic annotation (unreviewed entries).

Sub-pathway: creatine from L-arginine and glycine
Step 1 of 2: glycine amidinotransferase (EC 2.1.4.1). Genes: PACLA_8A016330 (A0A6S7G9M7), PACLA_8A043819 (A0A6S7H165), PACLA_8A011466 (A0A6S7IL01), PACLA_8A008158 (A0A6S7ISZ7), PACLA_8A062534 (A0A7D9F170)
  L-arginine + glycine = guanidinoacetate + L-ornithine [RHEA:13201]

Pathway: creatine biosynthesis (amine and polyamine biosynthesis) in Paramuricea clavata.
